Pseudomonas_syringae_pv._aesculi_str._2250_SEED_model (yw595/SEED): Streptomycin biosynthesis
Organism: Pseudomonas amygdali pv. aesculi str. 2250
7 reactions and 12 genes.
The model file names no subsystems; reactions are grouped by the subsystem or pathway that their identifiers have in BiGG, VMH, KEGG or MetaCyc, so a group may be only a fragment of its pathway.

1. dTTP:alpha-D-glucose-1-phosphate thymidylyltransferase, EC 2.7.7.33
   Glucose-1-phosphate + TTP <=> PPi + dTDPglucose  (cytosol)
   Genes: peg.2535

2. dTDPglucose 4,6-hydro-lyase, EC 4.2.1.46
   dTDPglucose => H2O + dTDP-4-oxo-6-deoxy-D-glucose  (cytosol)
   Genes: peg.3075

3. dTDP-4-dehydro-6-deoxy-D-glucose 3,5-epimerase, EC 5.1.3.13
   dTDP-4-oxo-6-deoxy-D-glucose <=> dTDP-4-oxo-L-rhamnose  (cytosol)
   Genes: peg.3074

4. dTDP-6-deoxy-L-mannose:NADP+ 4-oxidoreductase, EC 1.1.1.133
   NADP + dTDP-rhamnose <=> NADPH + H+ + dTDP-4-oxo-L-rhamnose  (cytosol)
   Genes: peg.1648 and peg.2534

5. 1D-myo-Inositol 3-phosphate phosphahydrolase, EC 3.1.3.25
   H2O + Inositol 3-phosphate => Phosphate + H+ + L-Inositol  (cytosol)
   Genes: (peg.2951) or (peg.708)

6. myo-Inositol:NAD+ 2-oxidoreductase, EC 1.1.1.18
   NAD + L-Inositol <=> NADH + H+ + 2-Inosose  (cytosol)
   Genes: (peg.4150) or (peg.2619) or (peg.1407)

7. ATP:D-glucose 6-phosphotransferase, EC 2.7.1.2
   ATP + D-Glucose <=> ADP + D-glucose-6-phosphate  (cytosol)
   Genes: peg.3018 and peg.3019